A KEGG organism pathway
Organism: Candidatus Fermentithermobacillus carboniphilus (Prokaryotes > Bacteria > other Bacillota > Fermentithermobacillus)
The steps and any description are KEGG's general ones. This genome's genes are matched to them by orthology.
Only part of this genome's gene assignments is listed here.

Reactions
- Ubiquinone + NADH + H+ => Ubiquinol + NAD+. Ubiquinone + NADH + H+ + 4 H+ <=> Ubiquinol + NAD+ + 4 H+ (R11945, EC 7.1.1.2). Catalysed by NADH-quinone oxidoreductase subunit F: nuoF (IMF26_08185).

Other genes on the map
- IMF26_09380: DHH family phosphoesterase [K15986; EC 3.6.1.1]

This pathway is Oxidative phosphorylation - Candidatus Fermentithermobacillus carboniphilus.
KEGG pathway fcz00190
Class: Metabolism > Energy metabolism
